Organism: Medicago truncatula
Source: PlantRegMap
Method: promoter motif matches that lie in conserved elements or pass the FunTFBS conservation filter

Targets with a functional binding site (FunTFBS) (4):
Medtr3g032370, Medtr3g064050, Medtr5g076270, Medtr5g076280

Targets with a motif in a conserved element (28):
Medtr7g060890 Medtr2g436620 Medtr3g106710 Medtr4g057655 Medtr8g006840 Medtr0227s0040 Medtr3g085290 Medtr6g052280 Medtr4g127120 Medtr2g071620 Medtr5g076175 Medtr4g102810 Medtr8g106695 Medtr8g089925 Medtr4g114180 Medtr3g085280 Medtr7g108220 Medtr7g097270 Medtr2g064110 Medtr1g060990 Medtr4g102790 Medtr5g010300 Medtr0039s0180 Medtr3g116520 Medtr8g031000
Medtr4g079140 Medtr1g037820 Medtr8g014870

Regulon: Medtr1g035010 targets
